A KEGG organism pathway
Organism: Streptomyces tanashiensis (Prokaryotes > Bacteria > Actinomycetota > Streptomyces)
Derived from the reference map by orthology, which does not show that the pathway is active here.

Genes:
  LDH80_29045: anthranilate synthase component I [K01657; EC 4.1.3.27]
  LDH80_07090: 3-deoxy-7-phosphoheptulonate synthase [K01626; EC 2.5.1.54]
  LDH80_10595: 3-deoxy-7-phosphoheptulonate synthase [K01626; EC 2.5.1.54]
  LDH80_28660: 3-deoxy-7-phosphoheptulonate synthase class II [K01626; EC 2.5.1.54]
  LDH80_28645: anthranilate synthase family protein [K13063; EC 2.6.1.86]
  LDH80_10945: response regulator [K07667]
  LDH80_35130: response regulator [K07667]
  LDH80_21075: glutamate decarboxylase [K01580; EC 4.1.1.15]
  LDH80_37685: glutamate decarboxylase [K01580; EC 4.1.1.15]
  LDH80_21030: APC family permease [K20265]
  LDH80_02515: ABC transporter substrate-binding protein [K02055]
  LDH80_04000: extracellular solute-binding protein [K02055]
  LDH80_02525: ABC transporter permease [K02053]
  LDH80_03990: ABC transporter permease subunit [K02053]
  LDH80_02520: ABC transporter permease [K02054]
  LDH80_03995: ABC transporter permease subunit [K02054]
  LDH80_02510: ABC transporter ATP-binding protein [K02052]
  LDH80_03985: ABC transporter ATP-binding protein [K02052]
  LDH80_17485: ABC transporter substrate-binding protein [K01999]
  LDH80_29315: branched-chain amino acid ABC transporter substrate-binding protein [K01999]
  LDH80_06250: ABC transporter substrate-binding protein [K01999]
  LDH80_08545: branched-chain amino acid ABC transporter permease [K01997]
  LDH80_29310: branched-chain amino acid ABC transporter permease [K01997]
  LDH80_08540: branched-chain amino acid ABC transporter permease [K01998]
  LDH80_29305: branched-chain amino acid ABC transporter permease [K01998]
  LDH80_06240: ABC transporter ATP-binding protein [K01995]
  LDH80_08550: ABC transporter ATP-binding protein [K01995]
  LDH80_29300: ABC transporter ATP-binding protein [K01995]
  LDH80_08555: ABC transporter ATP-binding protein [K01996]
  LDH80_29295: ABC transporter ATP-binding protein [K01996]
  LDH80_30585: ATP-binding cassette domain-containing protein [K01996]
  LDH80_31945: N-acyl homoserine lactonase family protein [K13075; EC 3.1.1.81]
  LDH80_36480: M4 family metallopeptidase [K20273]
  LDH80_13520: M4 family metallopeptidase [K20273]
  LDH80_17590: M4 family metallopeptidase [K20274]
  LDH80_22950: AMP-dependent synthetase/ligase [K01897; EC 6.2.1.3]
  LDH80_26505: long-chain fatty acid--CoA ligase [K01897; EC 6.2.1.3]
  LDH80_01865: long-chain fatty acid--CoA ligase [K01897; EC 6.2.1.3]
  LDH80_05450: acyl-CoA synthetase [K01897; EC 6.2.1.3]
  LDH80_08235: AMP-dependent synthetase/ligase [K01897; EC 6.2.1.3]
  LDH80_10440: long-chain fatty acid--CoA ligase [K01897; EC 6.2.1.3]
  LDH80_28580: AMP-dependent synthetase/ligase [K01897; EC 6.2.1.3]
  LDH80_33115: long-chain fatty acid--CoA ligase [K01897; EC 6.2.1.3]
  LDH80_36110: long-chain fatty acid--CoA ligase [K01897; EC 6.2.1.3]
  LDH80_21805: Crp/Fnr family transcriptional regulator [K10914]
  LDH80_10340: Crp/Fnr family transcriptional regulator [K10914]
  LDH80_09125: class I SAM-dependent methyltransferase [K20331; EC 2.1.1.349]
  ribD (LDH80_32300): bifunctional diaminohydroxyphosphoribosylaminopyrimidine deaminase/5-amino-6-(5-phosphoribosylamino)uracil reductase RibD [K11752; EC 3.5.4.26, 1.1.1.193]
  LDH80_30920: DMT family transporter [K09936]
  LDH80_14665: ABC transporter substrate-binding protein [K15580]
  LDH80_14760: ABC transporter substrate-binding protein [K15580]
  LDH80_14660: ABC transporter permease [K15581]
  LDH80_14755: ABC transporter permease [K15581]
  LDH80_14655: ABC transporter permease [K15582]
  LDH80_14750: ABC transporter permease [K15582]
  LDH80_14650: ABC transporter ATP-binding protein [K15583]
  LDH80_14745: ABC transporter ATP-binding protein [K15583]
  LDH80_14645: dipeptide ABC transporter ATP-binding protein [K10823]
  LDH80_14740: dipeptide ABC transporter ATP-binding protein [K10823]
  LDH80_14770: ABC transporter family substrate-binding protein [K02035]
  LDH80_04485: ABC transporter substrate-binding protein [K02035]
  LDH80_05235: ABC transporter substrate-binding protein [K02035]
  LDH80_10880: ABC transporter substrate-binding protein [K02035]
  LDH80_11820: ABC transporter substrate-binding protein [K02035]
  LDH80_12895: ABC transporter substrate-binding protein [K02035]
  LDH80_31240: ABC transporter substrate-binding protein [K02035]
  LDH80_31245: ABC transporter substrate-binding protein [K02035]
  LDH80_32980: ABC transporter substrate-binding protein [K02035]
  LDH80_34970: ABC transporter substrate-binding protein [K02035]
  LDH80_14395: ABC transporter substrate-binding protein [K02035]
  LDH80_35440: ABC transporter substrate-binding protein [K02035]
  LDH80_14385: ABC transporter permease [K02033]
  LDH80_04495: ABC transporter permease [K02033]
  LDH80_05230: ABC transporter permease [K02033]
  LDH80_10875: ABC transporter permease [K02033]
  LDH80_11825: ABC transporter permease [K02033]
  LDH80_12890: ABC transporter permease [K02033]
  LDH80_34975: ABC transporter permease [K02033]
  LDH80_35435: ABC transporter permease [K02033]
  LDH80_14390: ABC transporter permease [K02034]
  LDH80_04490: ABC transporter permease [K02034]
  LDH80_05225: ABC transporter permease [K02034]
  LDH80_10870: dipeptide/oligopeptide/nickel ABC transporter permease/ATP-binding protein [K02031, K02034]
  LDH80_11830: ABC transporter permease [K02034]
  LDH80_12900: ABC transporter permease [K02034]
  LDH80_34980: ABC transporter permease [K02034]
  LDH80_35430: ABC transporter permease [K02034]
  LDH80_14380: ABC transporter ATP-binding protein [K02031, K02032]
  LDH80_04500: ABC transporter ATP-binding protein [K02031]
  LDH80_05220: ABC transporter ATP-binding protein [K02031, K02032]
  LDH80_11835: ABC transporter ATP-binding protein [K02031]
  LDH80_12885: ABC transporter ATP-binding protein [K02031]
  LDH80_34985: ABC transporter ATP-binding protein [K02031]
  LDH80_35425: ABC transporter ATP-binding protein [K02031]
  LDH80_10865: ATP-binding cassette domain-containing protein [K02032]
  LDH80_12880: dipeptide ABC transporter ATP-binding protein [K02032]
  LDH80_34990: ATP-binding cassette domain-containing protein [K02032]
  LDH80_04505: ATP-binding cassette domain-containing protein [K02032]
  yidC (LDH80_20325): membrane protein insertase YidC [K03217]
  LDH80_25180: YidC/Oxa1 family membrane protein insertase [K03217]
  LDH80_07240: S8 family serine peptidase [K14645; EC 3.4.21.-]
  secD (LDH80_04905): protein translocase subunit SecD [K12257]
  secE (LDH80_16870): preprotein translocase subunit SecE [K03073]
  secG (LDH80_29610): preprotein translocase subunit SecG [K03075]
  secY (LDH80_16565): preprotein translocase subunit SecY [K03076]
  yajC (LDH80_31985): preprotein translocase subunit YajC [K03210]
  secA (LDH80_24570): preprotein translocase subunit SecA [K03070; EC 7.4.2.8]
  ftsY (LDH80_12300): signal recognition particle-docking protein FtsY [K03110]
  ffh (LDH80_12270): signal recognition particle protein [K03106; EC 3.6.5.4]
  LDH80_26990: phospholipase C, phosphocholine-specific [K01114; EC 3.1.4.3]
  LDH80_02275: phospholipase C, phosphocholine-specific [K01114; EC 3.1.4.3]
  LDH80_12785: phospholipase C, phosphocholine-specific [K01114; EC 3.1.4.3]
  LDH80_14670: lanthionine synthetase C family protein [K20484; EC 3.13.2.4]

Compounds on the reference map, across all species:
Oxygen; Orthophosphate; Sulfate; Succinate semialdehyde; 4-Aminobutanoate; L-Noradrenaline; L-Adrenaline; L-Fucose; N-Butyryl-L-homoserine lactone; N-(3-Oxooctanoyl)homoserine lactone; N-Heptanoylhomoserine lactone; N-(3-Hydroxy-7-cis-tetradecenoyl)homoserine lactone; 2-Heptyl-3-hydroxy-quinolone; AI-2; 3',5'-Cyclic diGMP; CAI-1; N-Acyl-L-homoserine lactone; cis-11-Methyl-2-dodecenoic acid; 2-Heptyl-4(1H)-quinolone; N-(4-Coumaroyl)-L-homoserine lactone; (4S)-4-Hydroxy-5-phosphooxypentane-2,3-dione; N-(3-Hydroxybutanoyl)-L-homoserine lactone; N-Hexanoyl-L-homoserine lactone; N-(3-Oxohexanoyl)-L-homoserine lactone; N-Octanoyl-L-homoserine lactone; N-3-Hydroxyoctanoyl-L-homoserine lactone; N-3-Oxo-dodecanoyl-L-homoserine lactone; cis-2-Dodecenoic acid; AIP-1; CSP; CSP; Blp; SHP2; SHP3; cCF10; iCF10; cAD1; iAD1; ComX pheromone; PhrA pentapeptide; PhrC pentapeptide; PhrE pentapeptide; PhrF pentapeptide; PhrG pentapeptide; PhrH pentapeptide; PhrK pentapeptide; NprX peptide; PapR peptide; AIP-2; AIP-3; AIP-4; AgrD peptide; AgrD1 peptide; GBAP; R-THMF

Name of this pathway: Quorum sensing - Streptomyces tanashiensis
KEGG pathway staa02024
Class: Cellular Processes > Cellular community - prokaryotes

Quorum sensing (QS) is a regulatory system that allows bacteria to share information about cell density and adjust gene expression accordingly. All QS bacteria produce and release chemical signal molecules called autoinducers (AIs) that increase in concentration as a function of cell density. The most commonly studied AIs belong to one of the following three categories: acylated homoserine lactones, also referred to as AI-1, used by Gram-negative bacteria; peptide signals, used by Gram-positive bacteria; and AI-2, used by both Gram-negative and Gram-positive bacteria. QS can be divided into at least 4 steps: production of AIs by the bacterial cell; release of AIs, either actively or passively, into the surrounding environment; recognition of AIs by specific receptors; and leading to changes in gene regulation once they exceed a threshold concentration. The processes controlled by QS include virulence, competence, conjugation, antibiotic production, motility, sporulation, and biofilm formation.

Related pathways:
  Phenazine biosynthesis; Flagellar assembly
